# Enzyme classification > EC_1 oxidoreductases > EC_1.11 oxidoreductase acting on peroxide as acceptor

Organism: Cucumis sativus
Source: MapMan bin assignment (MapMan store resource 536)

Genes assigned to this bin (1):
- csav3_2g032090

Identifier: 50.1.11
Parent bin: Enzyme classification > EC_1 oxidoreductases
